Organism: Ephemeroptericola cinctiostellae. Proteins placed by automatic annotation (unreviewed entries).

Member: gamma-glutamyltransferase (EC 2.3.2.2); glutathione gamma-glutamate hydrolase (EC 3.4.19.13). Genes: ggt (DTO96_100346, A0A345D8E8)
  an N-terminal (5-L-glutamyl)-[peptide] + an alpha-amino acid = 5-L-glutamyl amino acid + an N-terminal L-alpha-aminoacyl-[peptide] [RHEA:23904]
  an S-substituted glutathione + H2O = an S-substituted L-cysteinylglycine + L-glutamate [RHEA:59468]
  glutathione + H2O = L-cysteinylglycine + L-glutamate [RHEA:28807]

Pathway: glutathione metabolism (sulfur metabolism) in Ephemeroptericola cinctiostellae.
